Organism: Ceratocystis platani. Proteins placed by automatic annotation (unreviewed entries).

Sub-pathway: (4-hydroxyphenyl)pyruvate from prephenate (NADP(+) route)
Step 1 of 1: prephenate dehydrogenase (NADP(+)) (EC 1.3.1.13). Genes: tyr1 (CFO_g4465, A0A0F8DAT5)
  prephenate + NADP(+) = 3-(4-hydroxyphenyl)pyruvate + CO2 + NADPH [RHEA:21640]

Pathway: L-tyrosine biosynthesis (amino-acid biosynthesis) in Ceratocystis platani.
